MapMan bin: RNA processing > organelle machinery > plastidial mRNA stabilisation > ribonucleoprotein (CP33a)
Species: Tripterygium wilfordii
Database: MapMan bin assignment (PLAZA 5.0)
Identifier: 16.11.2.3
Parent bin: RNA processing > organelle machinery > plastidial mRNA stabilisation

Genes assigned to this bin (1):
- TWI74G1099
